Target: Spidr
Organism: Rattus norvegicus (translated from human by orthology)
Identifier: A0A8I5Y2H8

Regulation collected from pathway and interaction resources:
1. A0A0G2JSI8 regulates transcription of Spidr [HTRIdb, PAZAR, ReMap, DoRothEA confidence B; PMID 20610535]
2. Foxp3 regulates transcription of Spidr [HTRIdb; PMID 20554955]
3. Binding partners, no direction known: A6JNW4 [HINT, IntAct; PMID 31665741, 33961781]; Zswim7 [HINT, IntAct; PMID 31665741, 33961781]